Pentose and glucuronate interconversions in Brucella canis (strain ATCC 23365 / NCTC 10854)
Subsystem of Path2Models BMID000000140797, a genome-scale metabolic model of Brucella canis (strain ATCC 23365 / NCTC 10854). It holds 12 reactions and 20 genes.
The model assigns no subsystems; reactions are grouped by the KEGG pathway of their KEGG reaction, so a group may be only a fragment of its pathway. Arrows are two-way because the pipeline did not curate directions.

reaction | equation | compartment | EC | gene rule | PMID
D-Ribulose-5-phosphate 3-epimerase | D-xylulose 5-phosphate(2-) <-> D-ribulose 5-phosphate(2-) | intracellular | 5.1.3.1 | rpe [BCAN_A0863] or MetaCyc_GJ7I_854_MONOMER | -
ATP:D-xylulose 5-phosphotransferase | H(+) + D-xylulose 5-phosphate(2-) + ADP <-> ATP + D-Xylulose | intracellular | 2.7.1.17 | xylB [BCAN_A0561] | -
D-xylose aldose-ketose-isomerase | D-xylose <-> D-Xylulose | intracellular | 5.3.1.5 | xylA [BCAN_A0560] | -
UTP:alpha-D-glucose-1-phosphate uridylyltransferase | H(+) + diphosphate(3-) + UDP-D-glucose(2-) <-> H(+) + UTP (3-) + alpha-D-glucose 1-phosphate(2-) | intracellular | 2.7.7.9 | galU [BCAN_B0074] or MetaCyc_GJ7I_2280_MONOMER | -
D-glucuronate aldose-ketose-isomerase | D-glucopyranuronate <-> D-fructuronate | intracellular | 5.3.1.12 | uxaC [BCAN_B0827] | -
D-Mannonate:NAD+ 5-oxidoreductase | H(+) + NADH(2-) + D-fructuronate <-> D-mannonate + NAD(+) | intracellular | 1.1.1.57 | BCAN_B0825 | -
D-mannonate hydro-lyase | H2O + 2-dehydro-3-deoxy-D-gluconate <-> D-mannonate | intracellular | 4.2.1.8 | uxuA [BCAN_B0829] or MetaCyc_GJ7I_3024_MONOMER | -
Ribitol:NAD+ 2-oxidoreductase | H(+) + NADH(2-) + D-Ribulose <-> D-ribitol + NAD(+) | intracellular | 1.1.1.56 | BCAN_RS11345 [BCAN_B0269] | -
UDP-glucose:NAD+ 6-oxidoreductase | H2O + UDP-D-glucose(2-) + 2 NAD(+) <-> 3 H(+) + 2 NADH(2-) + UDP-alpha-D-glucuronate(3-) | intracellular | 1.1.1.22 | BCAN_RS12620 [BCAN_B0544] or MetaCyc_GJ7I_2747_MONOMER | -
D-Galacturonate aldose-ketose-isomerase | D-Tagaturonate <-> alpha-D-galacturonate | intracellular | 5.3.1.12 | uxaC [BCAN_B0827] | -
2,5-dioxopentanoate:NADP+ 5-oxidoreductase | H2O + NADP(+) + 2,5-dioxopentanoate <-> 2 H(+) + 2-oxoglutarate + NADPH | intracellular | 1.2.1.-, 1.2.1.26, 1.2.1.3 | adh [BCAN_A0206] or BCAN_RS00985 [BCAN_A0212] or BCAN_RS13225 [BCAN_B0673] or amaB [BCAN_B0927] or BCAN_RS14820 [BCAN_B1034] or MetaCyc_GJ7I_3292_MONOMER | -
D-altronate hydro-lyase (2-dehydro-3-deoxy-D-gluconate-forming) | H2O + 2-dehydro-3-deoxy-D-gluconate <-> D-altronate | intracellular | 4.2.1.7 | MetaCyc_GJ7I_3015_MONOMER | -